Organism: Roseivivax lentus. Proteins placed by automatic annotation (unreviewed entries).

Sub-pathway: D-glyceraldehyde 3-phosphate and glycerone phosphate from D-glucose
Step 2 of 4: glucose-6-phosphate isomerase (EC 5.3.1.9). Genes: pgi (SAMN05421759_10729, A0A1N7N6T7)
  alpha-D-glucose 6-phosphate = beta-D-fructose 6-phosphate [RHEA:11816]

Sub-pathway: D-glyceraldehyde 3-phosphate from glycerone phosphate
Step 1 of 1: triose-phosphate isomerase (EC 5.3.1.1). Genes: tpiA (SAMN05421759_102549, A0A1N7LBC6)
  D-glyceraldehyde 3-phosphate = dihydroxyacetone phosphate [RHEA:18585]

Sub-pathway: pyruvate from D-glyceraldehyde 3-phosphate
Step 2 of 5: phosphoglycerate kinase (EC 2.7.2.3). Genes: pgk (SAMN05421759_102456, A0A1N7L7Z4)
  (2R)-3-phosphoglycerate + ATP = (2R)-3-phospho-glyceroyl phosphate + ADP [RHEA:14801]
Step 3 of 5: phosphoglycerate mutase (2,3-diphosphoglycerate-dependent) (EC 5.4.2.11); phosphoglycerate mutase (2,3-diphosphoglycerate-independent) (EC 5.4.2.12). Genes: gpmI (SAMN05421759_104328, A0A1N7MH79)
  (2R)-2-phosphoglycerate = (2R)-3-phosphoglycerate [RHEA:15901]
Step 4 of 5: phosphopyruvate hydratase (EC 4.2.1.11). Genes: eno (SAMN05421759_10718, A0A1N7N695)
  (2R)-2-phosphoglycerate = phosphoenolpyruvate + H2O [RHEA:10164]
Step 5 of 5: pyruvate kinase (EC 2.7.1.40). Genes: SAMN05421759_11543 (A0A1N7PFP0)
  pyruvate + ATP = phosphoenolpyruvate + ADP + H(+) [RHEA:18157]

Not placed at a step:
Other members. Genes: SAMN05421759_103133 (A0A1N7LT25)

Pathway: glycolysis (carbohydrate degradation) in Roseivivax lentus.
